A KEGG organism pathway
Organism: Thauera aromatica (Prokaryotes > Bacteria > Betaproteobacteria > Thauera)
Derived from the reference map by orthology, which does not show that the pathway is active here.
Only part of this genome's gene assignments is listed here.

## Interactions and regulation (reference wiring, genes placed by orthology)
Fe3+ is linked to Tharo_1771 [afuA] (relation type not given).
Molybdate is linked to Tharo_3156 [modA] (relation type not given).
Heme is linked to Tharo_0262 [ccmB] (relation type not given).
L-Valine/L-Leucine/L-Isoleucine is linked to Tharo_1313 [livK]/Tharo_1826 [livK]/Tharo_3367 [livK] (relation type not given).
Phospholipid is linked to the complex of Tharo_0624 [mlaE] + Tharo_0628 [mlaB] (relation type not given).

## Genes
Tharo_1313: branched-chain amino acid-binding protein [K01999]
Tharo_1826: ABC transporter substrate-binding protein [K01999]
Tharo_3367: Benzoate transport, extracellular ligand-bindingreceptor [K01999]
Tharo_1771: Ferric iron ABC transporter, iron-binding protein [K02012]
Tharo_3156: Molybdenum ABC transporter, periplasmic molybdenum-binding protein ModA [K02020]
Tharo_0624: phospholipid ABC transporter permease, MlaE-like [K02066]
Tharo_0262: ABC transporter involved in cytochrome c biogenesis, CcmB subunit [K02194]
Tharo_0628: STAS super family protein [K07122]
Tharo_0565: cell division protein FtsX [K09811]
Tharo_3260: Lipid A export ATP-binding/permease protein MsbA [K11085; EC 7.5.2.6]
Tharo_0960: macrolide family ABC transporter, ATP-binding protein [K12536]
Tharo_0540: nitrous oxide reductase maturation protein NosD [K19340]

This pathway is ABC transporters - Thauera aromatica.
KEGG pathway tak02010
Class: Environmental Information Processing > Membrane transport
